EMBL GEMs Thermus aquaticus Y51MC23: Oxidative Phosphorylation
Organism: Thermus aquaticus Y51MC23
10 reactions and 19 genes.
The model file names no subsystems; reactions are grouped by the subsystem or pathway that their identifiers have in BiGG, VMH, KEGG or MetaCyc, so a group may be only a fragment of its pathway.

1. Calcium transport via ABC system (CA2abc), EC 3.6.3.8
   ATP [cytosol] + H2O [cytosol] + Calcium [extracellular space] => ADP [cytosol] + Calcium [cytosol] + H+ [cytosol] + Phosphate [cytosol]
   Genes: WP_003048253.1

2. Cytochrome oxidase bd (ubiquinol-8: 2 protons) (periplasm) (CYTBDpp)
   2 H+ [cytosol] + 0.5 O2 [cytosol] + Ubiquinol-8 [cytosol] => H2O [cytosol] + Ubiquinone-8 [cytosol] + 2 H+ [periplasm]

3. Glucose dehydrogenase (ubiquinone-8 as acceptor) (periplasm) (GLCDpp)
   Ubiquinone-8 [cytosol] + D-Glucose [periplasm] + H2O [periplasm] => Ubiquinol-8 [cytosol] + D-Gluconate [periplasm] + H+ [periplasm]
   Genes: WP_003047991.1

4. L-Lactate dehydrogenase (ubiquinone) (L_LACD2), EC 1.1.2.3
   L-Lactate + Ubiquinone-8 => Pyruvate + Ubiquinol-8  (cytosol)
   Genes: WP_003047020.1 or (WP_003044407.1 and WP_003044409.1 and WP_003044412.1)

5. L-Lactate dehydrogenase (menaquinone) (L_LACD3), EC 1.1.2.3
   L-Lactate + Menaquinone 8 => Menaquinol 8 + Pyruvate  (cytosol)
   Genes: WP_003047020.1 or (WP_003044407.1 and WP_003044409.1 and WP_003044412.1)

6. NADH dehydrogenase (ubiquinone-8 ) (NADH5)
   H+ + NADH + Ubiquinone-8 => NAD+ + Ubiquinol-8  (cytosol)
   Genes: WP_003044263.1 or WP_060474017.1

7. NADPH Quinone Reductase (Ubiquinone-8) (NADPHQR2)
   H+ + NADPH + Ubiquinone-8 => NADP+ + Ubiquinol-8  (cytosol)
   Genes: WP_003047319.1

8. NAD transhydrogenase (NADTRHD), EC 1.6.1.3
   NAD+ + NADPH => NADH + NADP+  (cytosol)
   Genes: WP_003047001.1 and WP_003047003.1 and WP_003047007.1

9. QRr
   H+ + NADPH + Ubiquinone => NADP+ + Ubiquinol  (cytosol)
   Genes: WP_003045220.1

10. Thioredoxin reductase (NADPH) (TRDR), EC 1.8.1.9
   H+ + NADPH + Oxidized thioredoxin => NADP+ + Reduced thioredoxin  (cytosol)
   Genes: WP_003044809.1 or WP_003045222.1 or WP_003046396.1 or WP_003047520.1 or WP_003047867.1 or WP_003049390.1